Chromatin organisation > histone chaperone activities > CAF1 histone chaperone complex > component CAF1a/FAS1
Elaeis guineensis, MapMan bin assignment (PLAZA 5.0)

Identifier: 12.2.1.1
Parent bin: Chromatin organisation > histone chaperone activities > CAF1 histone chaperone complex

Genes assigned to this bin (3):
- p5.00_sc00006_p0141
- p5.00_sc00060_p0068
- p5.00_sc00276_p0010
